L-tryptophan degradation via kynurenine pathway in Myxococcus stipitatus DSM 14675

Class: Amino-acid degradation. Proteins placed by automatic annotation (unreviewed entries).

Sub-pathway: L-kynurenine from L-tryptophan
Step 1 of 2: tryptophan 2,3-dioxygenase (EC 1.13.11.11). Genes: kynA (MYSTI_08055, L7UJZ4)
  L-tryptophan + O2 = N-formyl-L-kynurenine [RHEA:24536]
